Phenylalanine metabolism in Ferroglobus placidus DSM 10642
Subsystem of KBase model GCF_000025505.1, a genome-scale metabolic model of Ferroglobus placidus DSM 10642. It holds 3 reactions and 6 genes.
The model file names no subsystems; reactions are grouped by the subsystem or pathway that their identifiers have in BiGG, VMH, KEGG or MetaCyc, so a group may be only a fragment of its pathway.

1. 2-phenylacetamide amidohydrolase, EC 3.5.1.4
   H2O + H+ + 2-Phenylacetamide ⇌ NH3 + PACT  (cytosol)
   Genes: FERP_RS01995

2. (S)-3-hydroxyacyl-CoA:NAD+ oxidoreductase, EC 1.1.1.157, 1.1.1.35
   NAD + 4 H+ + (3S)-3-Hydroxyadipyl-CoA ⇌ NADH + 3-Oxoadipyl-CoA  (cytosol)
   Genes: FERP_RS11610 and FERP_RS00890 and FERP_RS09765 and FERP_RS05170

3. L-Phenylalanine:2-oxoglutarate aminotransferase, EC 2.6.1.1, 2.6.1.5, 2.6.1.57
   2-Oxoglutarate + L-Phenylalanine ⇌ L-Glutamate + Phenylpyruvate  (cytosol)
   Genes: hisC and hisC

Genes: FERP_RS01995, FERP_RS11610, FERP_RS00890, FERP_RS09765, FERP_RS05170, hisC